Carnitine metabolism in Rhizobium vallis

Class: Amine and polyamine metabolism. Proteins placed by automatic annotation (unreviewed entries).

Member: carnitine 3-dehydrogenase (EC 1.1.1.108). Genes: EFQ99_29880 (A0A432PCS8)
  carnitine + NAD(+) = 3-dehydrocarnitine + NADH + H(+) [RHEA:19265]
